One subsystem of Gut microbiome atlas model msp_0984, a genome-scale metabolic model of unclassified Sutterellaceae (metagenomic species pangenome msp_0984): 11 reactions.
The model file names no subsystems; reactions are grouped by the subsystem or pathway that their identifiers have in BiGG, VMH, KEGG or MetaCyc, so a group may be only a fragment of its pathway.

- 2-Oxoglutarate + L-Tyrosine <-> L-Glutamate + p-hydroxyphenylpyruvate in the cytosol. L-Tyrosine:2-oxoglutarate aminotransferase (EC 2.6.1.1, 2.6.1.1, 2.6.1.9, 2.6.1.5, 2.6.1.57, 2.6.1.9), no gene assigned.
- H2O + 4-Hydroxybenzoyl-CoA -> CoA + H+ + 4-Hydroxybenzoate in the cytosol. 4-Hydroxybenzoyl-CoA hydrolase (EC 3.1.2.23), no gene assigned.
- ATP + CoA + H+ + Succinylbenzoate -> PPi + AMP + Succinylbenzoyl-CoA in the cytosol. O-Succinylbenzoate:CoA ligase (AMP-forming) (EC 6.2.1.26), no gene assigned.
- H+ + Succinylbenzoyl-CoA -> H2O + 1,4-Dihydroxy-2-naphthoyl-CoA in the cytosol. rxn05024 (EC 4.1.3.36), no gene assigned.
- S-Adenosyl-L-methionine + 2-Octaprenyl-6-hydroxyphenol -> S-Adenosyl-homocysteine + H+ + 2-Octaprenyl-6-methoxyphenol in the cytosol. 2-octaprenyl-6-hydroxyphenol methylase (EC 2.1.1.64), no gene assigned.
- S-Adenosyl-L-methionine + 2-Octaprenyl-3-methyl-5-hydroxy-6-methoxy-1,4-benzoquinone <-> S-Adenosyl-homocysteine + Ubiquinone-8 in the cytosol. 3-demethylubiquinone-9 3-o-methyltransferase (EC 2.1.1.64), no gene assigned.
- S-Adenosyl-L-methionine + 3-Polyprenylcatechol <-> S-Adenosyl-homocysteine + 2-Polyprenyl-6-methoxyphenol in the cytosol. S-adenosyl-L-methionine:3-polyprenylcatechol 1-O-methyltransferase (EC 2.1.1.-), no gene assigned.
- S-Adenosyl-L-methionine + 2-Octaprenyl-6-methoxy-1,4-benzoquinone -> S-Adenosyl-homocysteine + H+ + 2-Octaprenyl-3-methyl-6-methoxy-1,4-benzoquinone in the cytosol. rxn03397 (EC 2.1.1.-), no gene assigned.
- 1-4-Dihydroxy-2-naphthoate + Phytyl diphosphate -> CO2 + PPi + H+ + Demethylphylloquinone in the cytosol. rxn04673 (EC 2.5.1.-), no gene assigned.
- S-Adenosyl-L-methionine + Demethylphylloquinone -> S-Adenosyl-homocysteine + H+ + Vitamin K1 in the cytosol. rxn04674 (EC 2.1.1.-), no gene assigned.
- S-Adenosyl-L-methionine + H+ + 2dmmq7 -> S-Adenosyl-homocysteine + mql7 in the cytosol. s-adenosylmethione:2-demethylmenaquinol methyltransferase (EC 2.1.1.-), no gene assigned.

Subsystem: Ubiquinone and other terpenoid-quinone biosynthesis